A KEGG organism pathway
Organism: Kluyvera genomosp. 3 (Prokaryotes > Bacteria > Enterobacteria > Kluyvera)
Genes are placed on KEGG's reference pathway by orthology. The organism may not use every step.
Only part of this genome's gene assignments is listed here.

Reaction sequence 1:
Step 1: Catechol => cis,cis-Muconate. Catechol + Oxygen <=> cis,cis-Muconate (R00817, EC 1.13.11.1). Catalysed by catechol 1,2-dioxygenase: catA (GY169_09945).
Step 2: cis,cis-Muconate <=> (S)-5-Oxo-2,5-dihydrofuran-2-acetate (R06989, EC 5.5.1.1). Catalysed by muconate cycloisomerase: GY169_09935.
Step 3: (S)-5-Oxo-2,5-dihydrofuran-2-acetate <=> 2-Oxo-2,3-dihydrofuran-5-acetate (R06990, EC 5.3.3.4). Catalysed by muconolactone D-isomerase: catC (GY169_09940).
Step 4: 2-Oxo-2,3-dihydrofuran-5-acetate => 3-Oxoadipate. 2-Oxo-2,3-dihydrofuran-5-acetate + H2O <=> 3-Oxoadipate (R02991, EC 3.1.1.24). Catalysed by 3-oxoadipate enol-lactonase: pcaD (GY169_12170).

Further reactions:
- Cyclohexane-1-carboxylate => trans-4-Hydroxycyclohexanecarboxylate. Cyclohexane-1-carboxylate + 2 Reduced ferredoxin + Oxygen + 2 H+ <=> trans-4-Hydroxycyclohexanecarboxylate + 2 Oxidized ferredoxin + H2O (R13327, EC 1.14.15.40). Catalysed by 3-phenylpropionate/trans-cinnamate dioxygenase ferredoxin reductase component: GY169_05925; ferredoxin, 2Fe-2S: fdx (GY169_06020); cyclohexane-1-carboxylate 4-trans-hydroxylase: GY169_15240.
- 2-Hydroxy-2,4-pentadienoate => 4-Hydroxy-2-oxopentanoate. 2-Hydroxy-2,4-pentadienoate + H2O <=> 4-Hydroxy-2-oxopentanoate (R02601, EC 4.2.1.80). Catalysed by 2-keto-4-pentenoate hydratase: mhpD (GY169_10880).
- 4-Hydroxy-2-oxopentanoate => Acetaldehyde + Pyruvate. Acetaldehyde + Pyruvate <=> 4-Hydroxy-2-oxopentanoate (R00750, EC 4.1.3.39). Catalysed by 4-hydroxy 2-oxovalerate aldolase: dmpG (GY169_10890).
- Acetaldehyde <=> Acetyl-CoA. Acetaldehyde + CoA + NAD+ <=> Acetyl-CoA + NADH + H+ (R00228, EC 1.2.1.10). Catalysed by acetaldehyde dehydrogenase: GY169_10885.
- 2-Hydroxymuconate <=> gamma-Oxalocrotonate (R03966, EC 5.3.2.6). Catalysed by 4-oxalocrotonate tautomerase: pptA (GY169_11900).
- 3-Oxoadipate => 3-Oxoadipyl-CoA. Succinyl-CoA + 3-Oxoadipate <=> Succinate + 3-Oxoadipyl-CoA (R02990, EC 2.8.3.6). Catalysed by 3-oxoadipate CoA-transferase, alpha subunit: GY169_12190; 3-oxoadipate CoA-transferase, beta subunit: GY169_12185.
- 3-Oxoadipyl-CoA => Succinyl-CoA + Acetyl-CoA. Succinyl-CoA + Acetyl-CoA <=> CoA + 3-Oxoadipyl-CoA (R00829, EC 2.3.1.16, 2.3.1.174). Catalysed by acetyl-CoA acyltransferase: fadI (GY169_06905), fadA (GY169_22350); 3-oxoadipyl-CoA thiolase: pcaF (GY169_12180).
- 3,4-Dihydroxybenzoate => 3-Carboxy-cis,cis-muconate. 3,4-Dihydroxybenzoate + Oxygen <=> 3-Carboxy-cis,cis-muconate (R01631, EC 1.13.11.3). Catalysed by protocatechuate 3,4-dioxygenase, alpha subunit: pcaG (GY169_11035); protocatechuate 3,4-dioxygenase, beta subunit: pcaH (GY169_11040).
- 3-Carboxy-cis,cis-muconate => 2-Carboxy-2,5-dihydro-5-oxofuran-2-acetate. 2-Carboxy-2,5-dihydro-5-oxofuran-2-acetate <=> 3-Carboxy-cis,cis-muconate (R03307, EC 5.5.1.2). Catalysed by 3-carboxy-cis,cis-muconate cycloisomerase: GY169_06655, GY169_12175.
- 2-Carboxy-2,5-dihydro-5-oxofuran-2-acetate <=> 2-Oxo-2,3-dihydrofuran-5-acetate. 2-Carboxy-2,5-dihydro-5-oxofuran-2-acetate <=> 2-Oxo-2,3-dihydrofuran-5-acetate + CO2 (R03470, EC 4.1.1.44). Catalysed by 4-carboxymuconolactone decarboxylase: GY169_11690, pcaC (GY169_12165), GY169_22940.
- Parapyruvate => Pyruvate. Parapyruvate <=> 2 Pyruvate (R00008, EC 4.1.3.17). Catalysed by 4-hydroxy-4-methyl-2-oxoglutarate aldolase: GY169_11620.
- 4-Hydroxybenzoate <=> 3,4-Dihydroxybenzoate. 4-Hydroxybenzoate + Oxygen + NADPH + H+ <=> 3,4-Dihydroxybenzoate + NADP+ + H2O (R01298, EC 1.14.13.2). Catalysed by p-hydroxybenzoate 3-monooxygenase: pobA (GY169_20375).
- 3-Hydroxypimeloyl-CoA => 3-Oxopimeloyl-CoA. 3-Hydroxypimeloyl-CoA + NAD+ <=> 3-Oxopimeloyl-CoA + NADH + H+ (R05305, EC 1.1.1.35). Catalysed by 3-hydroxyacyl-CoA dehydrogenase / enoyl-CoA hydratase / 3-hydroxybutyryl-CoA epimerase: fadJ (GY169_06910); 3-hydroxyacyl-CoA dehydrogenase / enoyl-CoA hydratase / 3-hydroxybutyryl-CoA epimerase / enoyl-CoA isomerase: fadB (GY169_22345).
- 3-Oxopimeloyl-CoA => Glutaryl-CoA. 3-Oxopimeloyl-CoA + CoA <=> Glutaryl-CoA + Acetyl-CoA (R05586, EC 2.3.1.16). Catalysed by acetyl-CoA acyltransferase: fadI, fadA.
- Crotonoyl-CoA => (S)-3-Hydroxybutanoyl-CoA. (S)-3-Hydroxybutanoyl-CoA <=> Crotonoyl-CoA + H2O (R03026, EC 4.2.1.17). Catalysed by enoyl-CoA hydratase: GY169_11950; 3-hydroxyacyl-CoA dehydrogenase / enoyl-CoA hydratase / 3-hydroxybutyryl-CoA epimerase: fadJ; 3-hydroxyacyl-CoA dehydrogenase / enoyl-CoA hydratase / 3-hydroxybutyryl-CoA epimerase / enoyl-CoA isomerase: fadB.
- (S)-3-Hydroxybutanoyl-CoA => Acetoacetyl-CoA. (S)-3-Hydroxybutanoyl-CoA + NADP+ <=> Acetoacetyl-CoA + NADPH + H+ (R01976, EC 1.1.1.157). Catalysed by 3-hydroxybutyryl-CoA dehydrogenase: paaC (GY169_11940).
- Acetoacetyl-CoA => Acetyl-CoA. 2 Acetyl-CoA <=> CoA + Acetoacetyl-CoA (R00238, EC 2.3.1.16, 2.3.1.9). Catalysed by acetyl-CoA C-acetyltransferase: GY169_04555; acetyl-CoA acyltransferase: fadI, fadA.
- 3-Hydroxybenzoate => 2,5-Dihydroxybenzoate. 3-Hydroxybenzoate + Oxygen + NADH + H+ <=> 2,5-Dihydroxybenzoate + NAD+ + H2O (R02589, EC 1.14.13.24). Catalysed by 3-hydroxybenzoate 6-monooxygenase: GY169_07980.
- (1E)-4-Oxobut-1-ene-1,2,4-tricarboxylate => 4-Carboxy-4-hydroxy-2-oxoadipate. 4-Carboxy-4-hydroxy-2-oxoadipate <=> (1E)-4-Oxobut-1-ene-1,2,4-tricarboxylate + H2O (R04478, EC 4.2.1.83). Catalysed by 4-oxalomesaconate hydratase: galB (GY169_11625).
- 4-Carboxy-4-hydroxy-2-oxoadipate <=> Oxaloacetate + Pyruvate (R00350, EC 4.1.3.17). Catalysed by 4-hydroxy-4-methyl-2-oxoglutarate aldolase: GY169_11620.
- (1E)-4-Oxobut-1-ene-1,2,4-tricarboxylate <=> (1E,3E)-4-Hydroxybuta-1,3-diene-1,2,4-tricarboxylate (R07839, EC 5.3.2.8). Catalysed by 4-oxalomesaconate tautomerase: GY169_11615.

The pathway described above: Benzoate degradation - Kluyvera genomosp. 3
KEGG pathway kgn00362
Class: Metabolism > Xenobiotics biodegradation and metabolism

Modules complete in this genome:
- Catechol ortho-cleavage, catechol => 3-oxoadipate (M00568)
